Th17 cell differentiation - Microtus oregoni (creeping vole)
KEGG pathway morg04659
Organism: Microtus oregoni (creeping vole) (Eukaryotes > Animals > Mammals > Rodents)
Derived from the reference map by orthology, which does not show that the pathway is active here.
Class: Organismal Systems > Immune system

Interactions and regulation (reference wiring, genes placed by orthology)
Il1b activates Il1r1/Il1rap.
Il1r1/Il1rap indirectly activates Mapk14 group (Mapk14, Mapk13, Mapk12, Mapk11) and Mtor/121448014 [MTOR].
Mtor/121448014 [MTOR] indirectly induces expression of Irf4, 121437925 [NR1F3]/121450657 [NR1F3] and Rora.
Mapk14 group indirectly induces expression of Irf4, 121437925 [NR1F3]/121450657 [NR1F3] and Rora.
Tgfb1 activates Tgfbr1/Tgfbr2.
Tgfbr1/Tgfbr2 activates Smad2/Smad3/Smad4.
Smad2/Smad3/Smad4 induces expression of 121437925 [NR1F3]/121450657 [NR1F3], Rora and Il23r/Il12rb1.
Il6 activates the complex of Jak1/Jak2 + Il6r/Il6st.
Il23a activates the complex of Jak2 + Tyk2 + Il23r/Il12rb1.
Il21r/121443322 [IL2RG]/121444965 [IL2RG] activates Stat3.
Stat3 induces expression of 121437925 [NR1F3]/121450657 [NR1F3], Rora, Hif1a, Il23r/Il12rb1, 121450412 [IL17A], Il17f and Il22.
Il6r/Il6st activates Stat3.
Il23r/Il12rb1 activates Stat3.
Cd4 binds Lck.
Lck activates 121450851 [ZAP70].
121450851 [ZAP70] activates Lat.
Lat activates Plcg1.
Lat indirectly activates Mapk3/Mapk1, Mapk14 group and Mapk10/Mapk8/Mapk9.
Plcg1 activates D-myo-Inositol 1,4,5-trisphosphate and Diacylglycerol.
Diacylglycerol activates Prkcq.
Mapk14 group activates Jun by phosphorylation.
Mapk3/Mapk1 activates Fos by phosphorylation.
Mapk10/Mapk8/Mapk9 activates Jun by phosphorylation.
Calcium cation activates Ppp3cb group (Ppp3cb, Ppp3ca, Ppp3cc, Ppp3r2, Ppp3r1).
Ppp3cb group activates Nfatc2/Nfatc1/Nfatc3 by dephosphorylation.
Nfatc2/Nfatc1/Nfatc3 induces expression of 121450412 [IL17A], Il17f and Il22.
The complex of Hsp90aa1 group (Hsp90aa1, Hsp90ab1, 121441898 [HSP90A], 121452402 [HSP90A], 121453367 [HSP90A], 121459359 [HSP90A]) + Ahr indirectly activates 121450412 [IL17A], Il17f and Il22.
The complex of 121437925 [NR1F3]/121450657 [NR1F3] + Rora induces expression of 121450412 [IL17A], Il17f and Il22.
The complex of Cd3e + Cd3g + Cd3d + Cd247 binds 121450851 [ZAP70].
Chuk group (Chuk, Ikbkb, 121437198 [IKBKG], 121440264 [IKBKG]) phosphorylates Nfkbib/Nfkbia/Nfkbie.
Il4 activates the complex of Jak1/Jak3 + Il4r/121443322 [IL2RG]/121444965 [IL2RG].
Il4r/121443322 [IL2RG]/121444965 [IL2RG] activates Stat6.
Stat6 induces expression of Gata3.
Gata3 represses expression of 121437925 [NR1F3]/121450657 [NR1F3].
Il27/Ebi3 activates the complex of Jak1/Jak2 + Tyk2.
Ifng activates the complex of Jak1/Jak2 + Ifngr1/Ifngr2.
Ifngr1/Ifngr2 activates 121442179 [STAT1]/121458866 [STAT1].
121442179 [STAT1]/121458866 [STAT1] induces expression of Tbx21.
Tbx21 inhibits Runx1.
Runx1 induces expression of 121437925 [NR1F3]/121450657 [NR1F3].
Smad2/Smad3/Smad4 induces expression of Foxp3.
Il2 activates the complex of Jak1/Jak3 + Il2ra group (Il2ra, Il2rb, 121443322 [IL2RG], 121444965 [IL2RG]).
Retinoate indirectly activates the complex of Rara/121456676 [RARA] + Rxra/Rxrb/Rxrg.
The complex of Rara/121456676 [RARA] + Rxra/Rxrb/Rxrg induces expression of Foxp3.
Il2ra group activates Stat5b/121442359 [STAT5A].
Stat5b/121442359 [STAT5A] induces expression of Foxp3.
Foxp3 binds Runx1.
Foxp3 inhibits 121437925 [NR1F3]/121450657 [NR1F3].
121437925 [NR1F3]/121450657 [NR1F3] induces expression of 121450412 [IL17A], Il17f and Il22.

Genes
Plcg1 (121460138): 1-phosphatidylinositol 4,5-bisphosphate phosphodiesterase gamma-1 isoform X1 [K01116; EC 3.1.4.11]
Nfkb1 (121450269): nuclear factor NF-kappa-B p105 subunit isoform X1 [K02580]
Nfkbib (121449504): NF-kappa-B inhibitor beta [K02581]
Hsp90aa1 (121434360): heat shock protein HSP 90-alpha [K04079]
121441898: heat shock protein HSP 90-beta-like [K04079]
Hsp90ab1 (121450510): heat shock protein HSP 90-beta [K04079]
121452402: heat shock protein HSP 90-alpha-like [K04079]
121453367: heat shock protein HSP 90-beta-like [K04079]
121459359: heat shock protein HSP 90-beta-like [K04079]
Ppp3cb (121438600): serine/threonine-protein phosphatase 2B catalytic subunit beta isoform isoform X1 [K04348; EC 3.1.3.16]
Ppp3ca (121453244): serine/threonine-protein phosphatase 2B catalytic subunit alpha isoform isoform X1 [K04348; EC 3.1.3.16]
Ppp3cc (121461739): serine/threonine-protein phosphatase 2B catalytic subunit gamma isoform isoform X1 [K04348; EC 3.1.3.16]
Mapk3 (121458143): mitogen-activated protein kinase 3 [K04371; EC 2.7.11.24]
Mapk1 (121464725): mitogen-activated protein kinase 1 [K04371; EC 2.7.11.24]
Fos (121452580): proto-oncogene c-Fos [K04379]
Il1r1 (121450585): interleukin-1 receptor type 1 isoform X1 [K04386]
Tgfbr2 (121464335): TGF-beta receptor type-2 isoform X1 [K04388; EC 2.7.11.30]
Mapk10 (121440925): mitogen-activated protein kinase 10 isoform X1 [K04440; EC 2.7.11.24]
Mapk8 (121455025): mitogen-activated protein kinase 8 isoform X1 [K04440; EC 2.7.11.24]
Mapk9 (121456117): mitogen-activated protein kinase 9 isoform X1 [K04440; EC 2.7.11.24]
Mapk14 (121435212): mitogen-activated protein kinase 14 isoform X1 [K04441; EC 2.7.11.24]
Mapk13 (121435574): mitogen-activated protein kinase 13 [K04441; EC 2.7.11.24]
Mapk12 (121461212): mitogen-activated protein kinase 12 isoform X1 [K04441; EC 2.7.11.24]
Mapk11 (121461365): mitogen-activated protein kinase 11 isoform X1 [K04441; EC 2.7.11.24]
Nfatc1 (121440145): nuclear factor of activated T-cells, cytoplasmic 1 isoform X1 [K04446]
Jak2 (121454099): tyrosine-protein kinase JAK2 [K04447; EC 2.7.10.2]
Jun (121448148): transcription factor AP-1 [K04448]
Chuk (121454691): inhibitor of nuclear factor kappa-B kinase subunit alpha isoform X1 [K04467; EC 2.7.11.10]
Smad2 (121438761): mothers against decapentaplegic homolog 2 isoform X1 [K04500]
Smad4 (121438756): mothers against decapentaplegic homolog 4 isoform X1 [K04501]
Il1b (121460531): interleukin-1 beta [K04519]
Tgfbr1 (121458328): TGF-beta receptor type-1 isoform X1 [K04674; EC 2.7.11.30]
Ifng (121456003): interferon gamma [K04687]
Stat3 (121442318): signal transducer and activator of transcription 3 isoform X1 [K04692]
Il1rap (121464952): interleukin 1 receptor accessory protein [K04723]
Nfkbia (121452602): NF-kappa-B inhibitor alpha [K04734]
Rela (121454688): transcription factor p65 isoform X1 [K04735]
Il6r (121451024): interleukin-6 receptor subunit alpha [K05055]
Il6st (121455663): interleukin-6 receptor subunit beta isoform X1 [K05060]
Il12rb1 (121462539): interleukin 12 receptor beta-1 [K05063]
Il23r (121432659): interleukin 23 receptor [K05065]
Il2ra (121432686): interleukin-2 receptor subunit alpha [K05068]
Il2rb (121461444): interleukin-2 receptor subunit beta [K05069]
121443322: interleukin 2 receptor gamma [K05070]
121444965: interleukin 2 receptor gamma [K05070]
Il4r (121457943): interleukin 4 receptor [K05071]
Il21r (121457668): interleukin 21 receptor [K05075]
Ifngr1 (121449681): interferon gamma receptor 1 [K05132]
Ifngr2 (121461788): interferon gamma receptor 2 [K05133]
Il6 (121439902): interleukin-6 [K05405]
Il23a (121455460): interleukin 23 subunit alpha [K05426]
Il2 (121452714): interleukin-2 [K05429]
Il4 (121445651): interleukin-4 [K05430]
Il22 (121464171): interleukin 22 [K05445]
121450412: interleukin 17A [K05489]
Il17f (121450381): interleukin 17F [K05494]
Lck (121448144): tyrosine-protein kinase Lck [K05856; EC 2.7.10.2]
Nfkbie (121450806): NF-kappa-B inhibitor epsilon [K05872]
Ppp3r2 (121451753): calcineurin subunit B type 2 [K06268]
Ppp3r1 (121459616): calcineurin subunit B type 1 [K06268]
Cd3d (121438266): T-cell surface glycoprotein CD3 delta chain [K06450]
Cd3e (121438262): T-cell surface glycoprotein CD3 epsilon chain [K06451]
Cd3g (121438265): T-cell surface glycoprotein CD3 gamma chain [K06452]
Cd247 (121455400): T-cell surface glycoprotein CD3 zeta chain [K06453]
Cd4 (121440366): T-cell surface glycoprotein CD4 [K06454]
121435294: rano class II histocompatibility antigen, A beta chain-like [K06752]
121435295: H-2 class II histocompatibility antigen, A beta chain-like [K06752]
121435296: H-2 class II histocompatibility antigen, E-S beta chain-like [K06752]
121435298: class II histocompatibility antigen, M beta 1 chain [K06752]
121435299: class II histocompatibility antigen, M alpha chain [K06752]
121435301: HLA class II histocompatibility antigen, DP beta 1 chain-like [K06752]
121435302: H-2 class II histocompatibility antigen, I-E alpha chain-like [K06752]
121435303: H-2 class II histocompatibility antigen, A-F alpha chain-like [K06752]
121435304: RLA class II histocompatibility antigen, DP alpha-1 chain isoform X1 [K06752]
121435309: HLA class II histocompatibility antigen, DO alpha chain [K06752]
121435311: H-2 class II histocompatibility antigen, E-S beta chain-like isoform X1 [K06752]
121435709: HLA class II histocompatibility antigen, DR beta 5 chain-like [K06752]
121435710: H-2 class II histocompatibility antigen, E-U alpha chain [K06752]
121435711: HLA class II histocompatibility antigen, DO beta chain [K06752]
Mtor (121441746): serine/threonine-protein kinase mTOR [K07203; EC 2.7.11.1]
121448014: serine/threonine-protein kinase mTOR [K07203; EC 2.7.11.1]
Ikbkb (121462326): inhibitor of nuclear factor kappa-B kinase subunit beta [K07209; EC 2.7.11.10]
121437198: inhibitor of nuclear factor kappa-B kinase subunit gamma [K07210]
121440264: inhibitor of nuclear factor kappa-B kinase subunit gamma [K07210]
121450851: tyrosine-protein kinase ZAP-70 [K07360; EC 2.7.10.2]
Lat (121457992): linker for activation of T-cells family member 1 isoform X1 [K07362]
Hif1a (121452243): hypoxia-inducible factor 1-alpha isoform X1 [K08268]
Runx1 (121461825): runt-related transcription factor 1 isoform X1 [K08367]
Rxra (121462656): retinoic acid receptor RXR-alpha isoform X1 [K08524]
Rxrb (121435256): retinoic acid receptor RXR-beta isoform X1 [K08525]
Rxrg (121455121): retinoic acid receptor RXR-gamma isoform X1 [K08526]
Rara (121442430): retinoic acid receptor alpha isoform X1 [K08527]
121456676: retinoic acid receptor alpha isoform X1 [K08527]
Rora (121466033): nuclear receptor ROR-alpha [K08532]
121437925: nuclear receptor ROR-gamma [K08534]
121450657: nuclear receptor ROR-gamma [K08534]
Ahr (121452476): aryl hydrocarbon receptor [K09093]
Irf4 (121434142): interferon regulatory factor 4 [K09445]
Foxp3 (121444336): forkhead box protein P3 [K10163]
Tbx21 (121457002): T-box transcription factor TBX21 [K10166]
Jak1 (121448662): tyrosine-protein kinase JAK1 [K11217; EC 2.7.10.2]
Jak3 (121462728): tyrosine-protein kinase JAK3 isoform X1 [K11218; EC 2.7.10.2]
Tyk2 (121451603): non-receptor tyrosine-protein kinase TYK2 isoform X1 [K11219; EC 2.7.10.2]
121442179: signal transducer and activator of transcription 1-like [K11220]
121458866: signal transducer and activator of transcription 1 [K11220]
121442359: signal transducer and activator of transcription 5A [K11223]
Stat5b (121442319): signal transducer and activator of transcription 5B isoform X1 [K11224]
Stat6 (121459000): signal transducer and activator of transcription 6 [K11225]
Tgfb1 (121449432): transforming growth factor beta-1 proprotein [K13375]
Nfatc2 (121460203): nuclear factor of activated T-cells, cytoplasmic 2 [K17332]
Nfatc3 (121447567): nuclear factor of activated T-cells, cytoplasmic 3 isoform X1 [K17333]
Gata3 (121432676): trans-acting T-cell-specific transcription factor GATA-3 isoform X1 [K17895]
Prkcq (121432622): novel protein kinase C theta type [K18052; EC 2.7.11.13]
Il27 (121457920): interleukin 27 subunit alpha [K22629]
Smad3 (121466030): mothers against decapentaplegic homolog 3 isoform X1 [K23605]
Ebi3 (121459836): interleukin 27 subunit beta [K24476]
